Selenocysteinyl-tRNA(Sec) biosynthesis in Boletus reticuloceps

Class: Aminoacyl-tRNA biosynthesis. Proteins placed by automatic annotation (unreviewed entries).

Other members. Genes: JVT61DRAFT_8234 (A0A8I2YZS5), JVT61DRAFT_5223 (A0A8I2Z193)
